Regulon: maker-scaffold11297-augustus-gene-0.19 targets
Species: Eragrostis tef
Database: PlantRegMap
Method: promoter motif matches that lie in conserved elements or pass the FunTFBS conservation filter

Targets with a functional binding site (FunTFBS) (13):
snap_masked-scaffold4406-abinit-gene-0.12, maker-scaffold7148-augustus-gene-0.26, maker-scaffold2176-augustus-gene-0.32, maker-scaffold14618-augustus-gene-0.26, maker-scaffold2201-augustus-gene-0.27, maker-scaffold459-snap-gene-0.25, maker-scaffold972-snap-gene-1.26, maker-scaffold9483-augustus-gene-0.26, maker-scaffold3378-augustus-gene-0.31, maker-scaffold6006-augustus-gene-0.14, maker-scaffold803-augustus-gene-0.31, maker-scaffold8014-snap-gene-0.6, maker-scaffold1327-augustus-gene-5.48

Targets with a motif in a conserved element (20):
maker-scaffold7667-snap-gene-0.13, maker-scaffold4059-snap-gene-0.12, maker-scaffold3194-augustus-gene-0.32, maker-scaffold7260-snap-gene-0.21, maker-scaffold2197-snap-gene-1.46, maker-scaffold16401-augustus-gene-0.8, maker-scaffold1349-snap-gene-1.29, maker-scaffold7746-augustus-gene-1.14, maker-scaffold7822-snap-gene-0.33, maker-scaffold11479-snap-gene-0.15, maker-scaffold2717-snap-gene-0.47, maker-scaffold6231-augustus-gene-0.27, maker-scaffold47-snap-gene-0.21, maker-scaffold3116-augustus-gene-0.28, maker-scaffold7855-augustus-gene-0.10, maker-scaffold20-augustus-gene-2.27, maker-scaffold5089-snap-gene-0.42, maker-scaffold7856-augustus-gene-1.34, maker-scaffold9197-augustus-gene-0.30, snap_masked-scaffold5256-abinit-gene-0.9
